Organism: Mycoplasma phocoeninasale. Proteins placed by automatic annotation (unreviewed entries).

Sub-pathway: glycine from L-serine
Step 1 of 1: glycine hydroxymethyltransferase (EC 2.1.2.1). Genes: glyA (HGG64_01425, A0A858U6F8)
  (6R)-5,10-methylene-5,6,7,8-tetrahydrofolate + glycine + H2O = (6S)-5,6,7,8-tetrahydrofolate + L-serine [RHEA:15481]

Pathway: glycine biosynthesis (amino-acid biosynthesis) in Mycoplasma phocoeninasale.
